Mitophagy - yeast - Fusarium oxysporum
KEGG pathway fox04139
Organism: Fusarium oxysporum (Eukaryotes > Fungi > Ascomycetes > Sordariomycetes)
Genes are placed on KEGG's reference pathway by orthology. The organism may not use every step.
Class: Cellular Processes > Transport and catabolism

Mitophagy, which refers to the selective elimination of impaired or excessive mitochondria, is considered to be the main mechanism for mitochondria quality and quantity control. In yeast, oxidative stress or inhibition of TOR induces expression of Agt32, the indispensable mitochondrial outer membrane receptor. Direct phosphorylation of Atg32 by CK2 triggers mitophagy, and two mitogen-activated protein kinase (MAPK) signal transduction pathways are also important in this process. Atg11 is an adaptor protein for selective autophagy, and recruits the cargo to the phagophore assembly site (PAS), where the autophagosome is generated. Then Atg32-Atg8 interaction enhances the formation of the autophagosome surrounding the mitochondria, which finally fuses with vacuoles for degradation. Atg32-Atg11 interaction may also be regulated by Yme1-mediated processing of Atg32, as well as by mitochondrial fission machinery. Some factors have been suggested to positively or negatively regulate the mitophagy via different mechanisms, including Atg1, Atg33, Mss4, Fmc1, Mdm38, Mip1, and Ubp3-Bre5 deubiquitination complex.

## Interactions and regulation (reference wiring, genes placed by orthology)
- Key: -> activation, -| inhibition, => induced expression, =| repressed expression, --- binding, -+- dissociation, ..> indirect effect, -/- lost interaction, ... state change.
- Sirolimus (JAN/USAN/INN) is linked to FOXG_18412 [MTOR] (relation type not given)
- FOXG_18412 [MTOR] -> FOXG_05922 [SIN3A]
- FOXG_09578 [WSC] -> FOXG_08410 [PRKCA] (indirect effect)
- FOXG_08410 [PRKCA] -> FOXG_08078 [BCK1] (phosphorylation)
- FOXG_08078 [BCK1] -> FOXG_02117 [MKK1_2] (phosphorylation)
- FOXG_02117 [MKK1_2] -> FOXG_05092 [MAPK7] (phosphorylation)
- FOXG_03107 [PBS2] -> FOXG_06318 [P38] (phosphorylation)
- FOXG_06318 [P38] -> FOXG_00997 [CSNK2A] group (FOXG_00997 [CSNK2A], FOXG_09930 [CSNK2A], FOXG_00097 [CSNK2B], FOXG_03423 [CSNK2B]) (indirect effect)

## Genes
- FOXG_12724: 1-phosphatidylinositol-4-phosphate 5-kinase [K00889; EC 2.7.1.68]
- FOXG_09377: DNA polymerase gamma, mitochondrial [K02332; EC 2.7.7.7]
- FOXG_08410: AGC/PKC protein kinase [K02677; EC 2.7.11.13]
- FOXG_00997: CMGC/CK2 protein kinase [K03097; EC 2.7.11.1]
- FOXG_09930: CMGC/CK2 protein kinase [K03097; EC 2.7.11.1]
- FOXG_00097: casein kinase II subunit beta-2 [K03115]
- FOXG_03423: casein kinase II subunit beta-1 [K03115]
- FOXG_06318: CMGC/MAPK/P38 protein kinase [K04441; EC 2.7.11.24]
- FOXG_05092: CMGC/MAPK/ERK1 protein kinase [K04464; EC 2.7.11.24]
- FOXG_18412: FKBP12-rapamycin complex-associated protein [K07203; EC 2.7.11.1]
- FOXG_09345: ULK/ULK protein kinase [K08269; EC 2.7.11.1]
- FOXG_02117: STE/STE7/MKK protein kinase [K08294; EC 2.7.12.2]
- FOXG_12665: autophagy-like protein 8 [K08341]
- FOXG_11236: ATP-dependent metalloprotease [K08955; EC 3.4.24.-]
- FOXG_03107: STE/STE7 protein kinase [K11227; EC 2.7.12.2]
- FOXG_08078: STE/STE11/BCK1 protein kinase [K11229; EC 2.7.11.25]
- FOXG_05363: osomolarity two-component system, sensor histidine kinase SLN1 [K11231; EC 2.7.13.3]
- FOXG_09578: hypothetical protein [K11244]
- FOXG_05922: hypothetical protein [K11644]
- FOXG_05113: ubiquitin thiolesterase [K11841; EC 3.4.19.12]
- FOXG_00066: dynamin GTPase [K17065; EC 3.6.5.5]
- FOXG_05773: hypothetical protein [K17800]
- FOXG_07912: hypothetical protein [K19708; EC 3.1.3.16, 3.1.3.43]
